S-adenosylmethioninamine biosynthesis in Saitozyma podzolica

Class: Amine and polyamine biosynthesis. Proteins placed by automatic annotation (unreviewed entries).

Other members. Genes: SPE2 (EHS25_006147, A0A427XRT4)
